A KEGG organism pathway
Organism: Hyphobacterium sp. CCMP332 (Prokaryotes > Bacteria > Alphaproteobacteria > Hyphobacterium)
The steps and any description are KEGG's general ones. This genome's genes are matched to them by orthology.

Reaction sequence 1 (genes listed for only part of it)
1) D-Erythrose 4-phosphate <=> 4-Phospho-D-erythronate. Reaction R01825. No gene is listed for this step.
2) 4-Phospho-D-erythronate <=> 2-Oxo-3-hydroxy-4-phosphobutanoate. Reaction R04210. No gene is listed for this step.
3) 2-Oxo-3-hydroxy-4-phosphobutanoate <=> O-Phospho-4-hydroxy-L-threonine. O-Phospho-4-hydroxy-L-threonine + 2-Oxoglutarate <=> 2-Oxo-3-hydroxy-4-phosphobutanoate + L-Glutamate (R05085, EC 2.6.1.52). Catalysed by phosphoserine aminotransferase: HXX25_00540.
4) O-Phospho-4-hydroxy-L-threonine => 2-Amino-3-oxo-4-phosphonooxybutyrate. O-Phospho-4-hydroxy-L-threonine + NAD+ <=> 2-Amino-3-oxo-4-phosphonooxybutyrate + NADH + H+ (R05681, EC 1.1.1.262). Catalysed by 4-hydroxythreonine-4-phosphate dehydrogenase: pdxA (HXX25_03825).
5) 2-Amino-3-oxo-4-phosphonooxybutyrate => 3-Amino-2-oxopropyl phosphate. 2-Amino-3-oxo-4-phosphonooxybutyrate <=> 3-Amino-2-oxopropyl phosphate + CO2 (R07406, EC 1.1.1.262). Catalysed by 4-hydroxythreonine-4-phosphate dehydrogenase: pdxA.
6) 3-Amino-2-oxopropyl phosphate => Pyridoxine phosphate. 3-Amino-2-oxopropyl phosphate + 1-Deoxy-D-xylulose 5-phosphate <=> Pyridoxine phosphate + Orthophosphate + 2 H2O (R05838, EC 2.6.99.2). Catalysed by pyridoxine 5-phosphate synthase: HXX25_05310.
7) Pyridoxine phosphate => Pyridoxal phosphate. Pyridoxine phosphate + Oxygen <=> Hydrogen peroxide + Pyridoxal phosphate (R00278, EC 1.4.3.5). Catalysed by pyridoxamine 5'-phosphate oxidase: pdxH (HXX25_07605).

Further reactions
* O-Phospho-4-hydroxy-L-threonine => 4-Hydroxy-L-threonine. O-Phospho-4-hydroxy-L-threonine + H2O <=> 4-Hydroxy-L-threonine + Orthophosphate (R05086, EC 4.2.3.1). Catalysed by threonine synthase: HXX25_03115.
* Pyridoxal => Pyridoxal phosphate. ATP + Pyridoxal <=> ADP + Pyridoxal phosphate (R00174, EC 2.7.1.35). Catalysed by pyridoxine kinase: HXX25_10660.
* Pyridoxine <=> Pyridoxal. Pyridoxine + Oxygen <=> Pyridoxal + Hydrogen peroxide (R01711, EC 1.4.3.5). Catalysed by pyridoxamine 5'-phosphate oxidase: pdxH.
* Pyridoxine => Pyridoxine phosphate. ATP + Pyridoxine <=> ADP + Pyridoxine phosphate (R01909, EC 2.7.1.35). Catalysed by pyridoxine kinase: HXX25_10660.
* Pyridoxamine phosphate => Pyridoxal phosphate. Pyridoxamine phosphate + H2O + Oxygen <=> Pyridoxal phosphate + Ammonia + Hydrogen peroxide (R00277, EC 1.4.3.5). Catalysed by pyridoxamine 5'-phosphate oxidase: pdxH.
* Pyridoxamine <=> Pyridoxal. Pyridoxamine + H2O + Oxygen <=> Pyridoxal + Ammonia + Hydrogen peroxide (R01710, EC 1.4.3.5). Catalysed by pyridoxamine 5'-phosphate oxidase: pdxH.
* Pyridoxamine => Pyridoxamine phosphate. ATP + Pyridoxamine <=> ADP + Pyridoxamine phosphate (R02493, EC 2.7.1.35). Catalysed by pyridoxine kinase: HXX25_10660.

This pathway is Vitamin B6 metabolism - Hyphobacterium sp. CCMP332.
KEGG pathway hyt00750
Class: Metabolism > Metabolism of cofactors and vitamins
